molybdenum cofactor biosynthesis

Organism: Oryza rufipogon
Source: OrufipogonCyc enzyme list, placed on PMN pathways by enzyme name (computationally predicted pathway/genome database)

Reactions in order:
1. ATP [in] + molybdate [out] + H2O [in] => ADP [in] + phosphate [in] + molybdate [in] + H+ [in] (EC 7.3.2.5; ABC-19-RXN; location: inner membrane (sensu Gram-negative Bacteria))
   enzyme: transport of molybdate, encoded by ORUFI10G12020, ORUFI12G10700
2. H+ + molybdopterin + ATP => adenylyl-molybdopterin + diphosphate (EC 2.7.7.75; RXN-8344)
   no enzyme is linked to this step in the database
3. adenylyl-molybdopterin + molybdate + H+ => MoO2-molybdopterin cofactor + AMP + H2O (EC 2.10.1.1; RXN-8348)
   enzyme: molybdopterin molybdotransferase, encoded by ORUFI04G30010
   follows step 1

Genes (3): ORUFI10G12020, ORUFI12G10700, ORUFI04G30010

Identifier: PWY-8171
Synonyms: moco biosynthesis; molybdopterin biosynthesis
Pathway class: Molybdenum-Containing Cofactor Biosynthesis
Linked pathways: MoO2(OH)-molybdopterin cofactor -> bis(guanylyl molybdenum cofactor) biosynthesis -> guanylyl molybdenum cofactor biosynthesis -> cytidylyl molybdenum cofactor biosynthesis; molybdopterin -> molybdenum cofactor biosynthesis; MoO2-molybdopterin cofactor -> bis(guanylyl molybdenum cofactor) biosynthesis -> guanylyl molybdenum cofactor biosynthesis -> cytidylyl molybdenum cofactor biosynthesis; MoO2-molybdopterin cofactor -> bis(guanylyl molybdenum cofactor) biosynthesis -> cytidylyl molybdenum cofactor biosynthesis -> guanylyl molybdenum cofactor biosynthesis
Evidence in the reference record: experimental
